Lipoic acid metabolism - Komagataeibacter sucrofermentans
KEGG pathway ksu00785
Organism: Komagataeibacter sucrofermentans (Prokaryotes > Bacteria > Alphaproteobacteria > Komagataeibacter)
Genes are placed on KEGG's reference pathway by orthology. The organism may not use every step.
Class: Metabolism > Metabolism of cofactors and vitamins

Pyruvate oxidation, pyruvate => acetyl-CoA (module M00307, complete in this genome):
1) Pyruvate + Thiamin diphosphate => 2-(alpha-Hydroxyethyl)thiamine diphosphate. Pyruvate + Thiamin diphosphate <=> 2-(alpha-Hydroxyethyl)thiamine diphosphate + CO2 (R00014, EC 1.2.4.1). Catalysed by pyruvate dehydrogenase E1 component subunit alpha: pdhA (ACM0P6_04445); pyruvate dehydrogenase E1 component subunit beta: ACM0P6_04440.
2) 2-(alpha-Hydroxyethyl)thiamine diphosphate + Enzyme N6-(lipoyl)lysine <=> [Dihydrolipoyllysine-residue acetyltransferase] S-acetyldihydrolipoyllysine + Thiamin diphosphate (R03270, EC 1.2.4.1). Catalysed by pyruvate dehydrogenase E1 component subunit alpha: pdhA; pyruvate dehydrogenase E1 component subunit beta: ACM0P6_04440.
3) [Dihydrolipoyllysine-residue acetyltransferase] S-acetyldihydrolipoyllysine => Acetyl-CoA + Enzyme N6-(dihydrolipoyl)lysine. Acetyl-CoA + Enzyme N6-(dihydrolipoyl)lysine <=> CoA + [Dihydrolipoyllysine-residue acetyltransferase] S-acetyldihydrolipoyllysine (R02569, EC 2.3.1.12). Catalysed by pyruvate dehydrogenase E2 component (dihydrolipoyllysine-residue acetyltransferase): ACM0P6_04435, ACM0P6_13765.
Alternative to steps 1-3: Pyruvate => Acetyl-CoA. Pyruvate + CoA + NAD+ <=> Acetyl-CoA + CO2 + NADH + H+ (R00209, EC 1.2.1.104). Catalysed by pyruvate dehydrogenase E1 component subunit alpha: pdhA; pyruvate dehydrogenase E1 component subunit beta: ACM0P6_04440; dihydrolipoyl dehydrogenase: lpdA (ACM0P6_04430), lpdA (ACM0P6_10360); pyruvate dehydrogenase E2 component (dihydrolipoyllysine-residue acetyltransferase): ACM0P6_04435, ACM0P6_13765.
4) Enzyme N6-(dihydrolipoyl)lysine <=> Enzyme N6-(lipoyl)lysine. Enzyme N6-(dihydrolipoyl)lysine + NAD+ <=> Enzyme N6-(lipoyl)lysine + NADH + H+ (R07618, EC 1.8.1.4). Catalysed by dihydrolipoyl dehydrogenase: lpdA.

Lipoic acid biosynthesis, plants and bacteria, octanoyl-ACP => dihydrolipoyl-E2/H (module M00881, complete in this genome):
1) Octanoyl-[acp] => [Lipoyl-carrier protein E2]-N6-octanoyl-L-lysine. Octanoyl-[acp] + Lipoyl-carrier protein E2 <=> [Lipoyl-carrier protein E2]-N6-octanoyl-L-lysine + Acyl-carrier protein (R12427, EC 2.3.1.181). Catalysed by lipoyl(octanoyl) transferase: lipB (ACM0P6_03275).
2) [Lipoyl-carrier protein E2]-N6-octanoyl-L-lysine => Enzyme N6-(dihydrolipoyl)lysine. [Lipoyl-carrier protein E2]-N6-octanoyl-L-lysine + [Fe-S] cluster scaffold protein carrying a [4Fe-4S]2+ cluster + 2 S-Adenosyl-L-methionine + 2 Reduced [2Fe-2S] ferredoxin + 8 H+ <=> Enzyme N6-(dihydrolipoyl)lysine + [Fe-S] cluster scaffold protein + 2 Hydrogen sulfide + 4 Fe2+ + 2 L-Methionine + 2 5'-Deoxyadenosine + 2 Oxidized [2Fe-2S] ferredoxin (R12423, EC 2.8.1.8). Catalysed by lipoyl synthase: lipA (ACM0P6_04425).
3) From the substrate of step 1: Octanoyl-[acp] => [Glycine cleavage system H]-N6-octanoyl-L-lysine. Octanoyl-[acp] + Glycine cleavage system H <=> [Glycine cleavage system H]-N6-octanoyl-L-lysine + Acyl-carrier protein (R12428, EC 2.3.1.181). Catalysed by lipoyl(octanoyl) transferase: lipB.
4) [Glycine cleavage system H]-N6-octanoyl-L-lysine => Dihydrolipoylprotein. [Glycine cleavage system H]-N6-octanoyl-L-lysine + [Fe-S] cluster scaffold protein carrying a [4Fe-4S]2+ cluster + 2 S-Adenosyl-L-methionine + 2 Reduced [2Fe-2S] ferredoxin + 8 H+ <=> Dihydrolipoylprotein + [Fe-S] cluster scaffold protein + 2 Hydrogen sulfide + 4 Fe2+ + 2 L-Methionine + 2 5'-Deoxyadenosine + 2 Oxidized [2Fe-2S] ferredoxin (R12424, EC 2.8.1.8). Catalysed by lipoyl synthase: lipA.

Glycine cleavage system (module M00621, complete in this genome):
1) Glycine + Lipoylprotein <=> [Protein]-S8-aminomethyldihydrolipoyllysine + CO2 (R03425, EC 1.4.4.2). Catalysed by glycine cleavage system P protein (glycine dehydrogenase): gcvP (ACM0P6_12030).
2) [Protein]-S8-aminomethyldihydrolipoyllysine + Tetrahydrofolate <=> Dihydrolipoylprotein + 5,10-Methylenetetrahydrofolate + Ammonia (R04125, EC 2.1.2.10). Catalysed by glycine cleavage system T protein (aminomethyltransferase): gcvT (ACM0P6_12020).
3) Dihydrolipoylprotein <=> Lipoylprotein. Dihydrolipoylprotein + NAD+ <=> Lipoylprotein + NADH + H+ (R03815, EC 1.8.1.4). Catalysed by dihydrolipoyl dehydrogenase: lpdA.
4) From the substrate of step 2: Glycine + Tetrahydrofolate => Ammonia + 5,10-Methylenetetrahydrofolate. Glycine + Tetrahydrofolate + NAD+ <=> 5,10-Methylenetetrahydrofolate + Ammonia + CO2 + NADH + H+ (R01221, EC 1.4.1.27). Catalysed by glycine cleavage system P protein (glycine dehydrogenase): gcvP; dihydrolipoyl dehydrogenase: lpdA; glycine cleavage system T protein (aminomethyltransferase): gcvT; glycine cleavage system H protein: gcvH (ACM0P6_12025).

Further reactions:
2-Oxoglutarate + Thiamin diphosphate => 3-Carboxy-1-hydroxypropyl-ThPP. 2-Oxoglutarate + Thiamin diphosphate <=> 3-Carboxy-1-hydroxypropyl-ThPP + CO2 (R00621, EC 1.2.4.2). Catalysed by 2-oxoglutarate dehydrogenase E1 component: ACM0P6_10350.
3-Carboxy-1-hydroxypropyl-ThPP + Enzyme N6-(lipoyl)lysine <=> [Dihydrolipoyllysine-residue succinyltransferase] S-succinyldihydrolipoyllysine + Thiamin diphosphate (R03316, EC 1.2.4.2). Catalysed by 2-oxoglutarate dehydrogenase E1 component: ACM0P6_10350.
[Dihydrolipoyllysine-residue succinyltransferase] S-glutaryldihydrolipoyllysine => Enzyme N6-(dihydrolipoyl)lysine + Glutaryl-CoA. Glutaryl-CoA + Enzyme N6-(dihydrolipoyl)lysine <=> CoA + [Dihydrolipoyllysine-residue succinyltransferase] S-glutaryldihydrolipoyllysine (R02571, EC 2.3.1.61). Catalysed by 2-oxoglutarate dehydrogenase E2 component (dihydrolipoamide succinyltransferase): odhB (ACM0P6_10355).
[Dihydrolipoyllysine-residue succinyltransferase] S-succinyldihydrolipoyllysine => Succinyl-CoA + Enzyme N6-(dihydrolipoyl)lysine. Succinyl-CoA + Enzyme N6-(dihydrolipoyl)lysine <=> CoA + [Dihydrolipoyllysine-residue succinyltransferase] S-succinyldihydrolipoyllysine (R02570, EC 2.3.1.61). Catalysed by 2-oxoglutarate dehydrogenase E2 component (dihydrolipoamide succinyltransferase): odhB.

Modules complete in this genome:
Glycine cleavage system (M00621)
Pyruvate oxidation, pyruvate => acetyl-CoA (M00307)
Lipoic acid biosynthesis, plants and bacteria, octanoyl-ACP => dihydrolipoyl-E2/H (M00881)
